Heme O biosynthesis in Planococcus halocryophilus

Class: Porphyrin-containing compound metabolism. Proteins placed by automatic annotation (unreviewed entries).

Sub-pathway: heme O from protoheme
Step 1 of 1: heme o synthase (EC 2.5.1.141). Genes: ctaB (BBI08_07275, A0A1C7DPY4)
  heme b + (2E,6E)-farnesyl diphosphate + H2O = Fe(II)-heme o + diphosphate [RHEA:28070]
